Organism: Mus musculus

Inferred computationally, by protein orthology, from the curated human pathway; names of forms and residue numbers follow that pathway's proteins.

Steps in order:

(1) p-S13-FUNDC1 is dephosphorylated by PGAM5
Inputs: phospho-Fundc1 {O-phospho-L-serine at 13}
Outputs: FUNDC1
Location: mitochondrial outer membrane
Enzyme or catalyst: Pgam5, protein serine/threonine phosphatase activity (EC 3.1.3.16)
PMID: 24746696
Next: step 2, step 5

(2) FUNDC1 is phosphorylated by CK2
Inputs: FUNDC1 [mitochondrial outer membrane] + ATP [cytosol]
Outputs: phospho-Fundc1 {O-phospho-L-serine at 13} [mitochondrial outer membrane] + ADP [cytosol]
Enzyme or catalyst: Casein kinase II [cytosol], protein serine/threonine kinase activity (EC 2.7.11.-)
Where:
  Casein kinase II = complex of 2 CSNK2B, 2 CSNK2(A1:A1/A1:A2/A2:A2)
  CSNK2(A1:A1/A1:A2/A2:A2) = any of CSNK2A1 dimer, CSNK2A2 dimer, CSNK2A1:CSNK2A2
  CSNK2A1 dimer = complex of 2 Csnk2a1
  CSNK2A2 dimer = complex of 2 Csnk2a2
  CSNK2A1:CSNK2A2 = complex of Csnk2a2, Csnk2a1
PMID: 24746696
Next: step 3, step 1

(3) p-S13, FUNDC1 is phosphorylated by CK2 at Tyr18
Inputs: phospho-Fundc1 {O-phospho-L-serine at 13} [mitochondrial outer membrane] + ATP [cytosol]
Outputs: phospho-Fundc1 {O-phospho-L-serine at 13, O4'-phospho-L-tyrosine at 18} [mitochondrial outer membrane] + ADP [cytosol]
Enzyme or catalyst: SRC-2 [cytosol], protein tyrosine kinase activity (EC 2.7.10.2)
PMID: 24746696

(4) ULK1 Translocates to the mitochondria
Inputs: ULK1 [cytosol]
Outputs: ULK1 [mitochondrial outer membrane]
PMID: 24671035
Next: step 5

(5) FUNDC1 is phosphorylated by ULK1 at Ser17
Inputs: FUNDC1 [mitochondrial outer membrane] + ATP [cytosol]
Outputs: ADP [cytosol] + phospho-Fundc1 {O-phospho-L-serine at 17} [mitochondrial outer membrane]
Enzyme or catalyst: ULK1 [mitochondrial outer membrane], protein serine/threonine kinase activity (EC 2.7.11.-)
PMID: 24671035
Next: step 6

(6) Phosphorylated FUNDC1 links damaged mitochondria to LC3
Inputs: LC3 [cytosol] + phospho-Fundc1 {O-phospho-L-serine at 17} [mitochondrial outer membrane]
Outputs: p-S17-FUNDC1:LC3 [mitochondrial outer membrane]
Where:
  LC3 = any of Map1lc3a(1-120), Map1lc3b(2-120)
  p-S17-FUNDC1:LC3 = complex of LC3, phospho-Fundc1 {O-phospho-L-serine at 17}
PMID: 22267086
Next: step 7

(7) LC3 binds the autophagosome membrane Atg5-Atg12 complex
Inputs: p-S17-FUNDC1:LC3 [mitochondrial outer membrane] + ATG5:ATG12 [phagocytic vesicle membrane]
Outputs: p-S17-FUNDC1:LC3:ATG5:ATG12 [cytosol]
Where:
  ATG5:ATG12 = complex of ATG12, ATG5
  p-S17-FUNDC1:LC3:ATG5:ATG12 = complex of p-S17-FUNDC1:LC3, ATG5:ATG12
PMID: 20712405
Leads on, in another pathway, to: Autophagosome maturation

Members (11): Atg12, Atg5, Csnk2a1, Csnk2a2, Csnk2b, Fundc1, Map1lc3a, Map1lc3b, Pgam5, Src, Ulk1

Pathway: Receptor Mediated Mitophagy
Reactome R-MMU-8934903; GO: macroautophagy (GO:0016236)

Parent pathway: Mitophagy

PMID: 18623629, 24671035, 18454133, 20010802, 25840011, 22267086, 23603281